Histidine metabolism in Corallococcus coralloides DSM 2259
Subsystem of EMBL GEMs Corallococcus coralloides DSM 2259, a genome-scale metabolic model of Corallococcus coralloides DSM 2259. It holds 16 reactions and 20 genes.
The model file names no subsystems; reactions are grouped by the subsystem or pathway that their identifiers have in BiGG, VMH, KEGG or MetaCyc, so a group may be only a fragment of its pathway.

- Allantoate + H2O ⇌ (-)-Ureidoglycolate + Urea in the cytosol. Allantoate amidinohydrolase  reversible (EC 3.5.3.4), encoded by WP_014397445.1.
- ATP + Alpha-D-Ribose 5-phosphate ⇌ AMP + H+ + 5-Phospho-alpha-D-ribose 1-diphosphate in the cytosol. Phosphoribosylpyrophosphate synthetase (EC 2.7.6.1), encoded by WP_014393102.1 or WP_014395243.1.
- ATP + 5-Phospho-alpha-D-ribose 1-diphosphate → Diphosphate + 1-(5-Phosphoribosyl)-ATP in the cytosol. ATP phosphoribosyltransferase (EC 2.4.2.17), encoded by WP_014396518.1.
- H2O + 1-(5-Phosphoribosyl)-ATP → H+ + Diphosphate + 1-(5-Phosphoribosyl)-AMP in the cytosol. Phosphoribosyl-ATP pyrophosphatase (EC 3.6.1.31), encoded by WP_014396526.1.
- H2O + 1-(5-Phosphoribosyl)-AMP → 1-(5-Phosphoribosyl)-5-[(5-phosphoribosylamino)methylideneamino]imidazole-4-carboxamide in the cytosol. Phosphoribosyl-AMP cyclohydrolase (EC 3.5.4.19), encoded by WP_014396526.1.
- 1-(5-Phosphoribosyl)-5-[(5-phosphoribosylamino)methylideneamino]imidazole-4-carboxamide ⇌ 5-[(5-phospho-1-deoxyribulos-1-ylamino)methylideneamino]-1-(5-phosphoribosyl)imidazole-4-carboxamide in the cytosol. 1-(5-phosphoribosyl)-5-[(5-phosphoribosylamino)methylideneamino)imidazole-4-carboxamide isomerase (EC 5.3.1.16), encoded by WP_014396522.1.
- L-Glutamine + 5-[(5-phospho-1-deoxyribulos-1-ylamino)methylideneamino]-1-(5-phosphoribosyl)imidazole-4-carboxamide → 5-Amino-1-(5-Phospho-D-ribosyl)imidazole-4-carboxamide + D-erythro-1-(Imidazol-4-yl)glycerol 3-phosphate + L-Glutamate + H+ in the cytosol. Imidazole-glycerol-3-phosphate synthase (EC 4.1.3.-), encoded by WP_014396521.1 or WP_014396524.1.
- D-erythro-1-(Imidazol-4-yl)glycerol 3-phosphate → H2O + 3-(Imidazol-4-yl)-2-oxopropyl phosphate in the cytosol. Imidazoleglycerol-phosphate dehydratase (EC 4.2.1.19), encoded by WP_014396523.1.
- L-Glutamate + 3-(Imidazol-4-yl)-2-oxopropyl phosphate → 2-Oxoglutarate + L-Histidinol phosphate in the cytosol. Histidinol-phosphate transaminase (EC 2.6.1.9), encoded by WP_014396520.1.
- H2O + L-Histidinol phosphate → L-Histidinol + Phosphate in the cytosol. Histidinol-phosphatase (EC 3.1.3.15), encoded by WP_014394783.1 or WP_014396523.1.
- H2O + L-Histidinol + 2 NAD+ → 3 H+ + L-Histidine + 2 NADH in the cytosol. Histidinol dehydrogenase (EC 1.1.1.23), encoded by WP_014396519.1.
- L-Histidine → Ammonium + Urocanate in the cytosol. Histidase r (EC 4.3.1.3), encoded by WP_014396681.1 or WP_014397462.1 or WP_014398646.1.
- H2O + Urocanate → 4-Imidazolone-5-propanoate in the cytosol. Urocanase (EC 4.2.1.49), encoded by WP_014396369.1.
- H2O + 4-Imidazolone-5-propanoate → H+ + N-Formimidoyl-L-glutamate in the cytosol. Imidazolonepropionase (EC 3.5.2.7), encoded by WP_014394450.1 or WP_014394981.1 or WP_014397025.1.
- 2 H+ + H2O + N-Formimidoyl-L-glutamate → Ammonia + N-Formyl-L-glutamate in the cytosol. FORGLUIH (EC 3.5.3.13), encoded by WP_014393809.1.
- H2O + N-Formyl-L-glutamate → Formate + L-Glutamate + 2 H+ in the cytosol. N-Formyl-L-glutamate amidohydrolase (EC 3.5.1.68), no gene assigned.

Genes: WP_014397445.1, WP_014396518.1, WP_014393809.1, WP_014396681.1, WP_014397462.1, WP_014398646.1, WP_014396519.1, WP_014394783.1, WP_014396523.1, WP_014396520.1, WP_014396521.1, WP_014396524.1, WP_014394450.1, WP_014394981.1, WP_014397025.1, WP_014396526.1, WP_014396522.1, WP_014393102.1, WP_014395243.1, WP_014396369.1